Organism: Streptococcus pyogenes M1 GAS SF370, genome GCF_000006785.2 (Bacilli); 1 of 2 orthologous groups of one pathway present.

- AsnA, Asparagine synthetase A (COG2502; EC 6.3.1.1): SPY_RS06405 (WP_010922500.1, 330 aa)
  L-aspartate + NH4(+) + ATP = L-asparagine + AMP + diphosphate + H(+)
Not found in this genome: AsnB (COG0367)

Pathway or system: Asparagine biosynthesis.
